S-adenosyl-L-methionine biosynthesis in Kosakonia quasisacchari

Class: Amino-acid biosynthesis. Proteins placed by automatic annotation (unreviewed entries).

Sub-pathway: S-adenosyl-L-methionine from L-methionine
Step 1 of 1: methionine adenosyltransferase (EC 2.5.1.6). Genes: metK (E0L21_08710, A0A4R0HRK5)
  L-methionine + ATP + H2O = S-adenosyl-L-methionine + phosphate + diphosphate [RHEA:21080]
